Organism: Methylorubrum rhodinum. Proteins placed by automatic annotation (unreviewed entries).

Member: glycerol-3-phosphate dehydrogenase [NAD(P)(+)] (EC 1.1.1.94); glycerol-3-phosphate dehydrogenase (NAD(+)) (EC 1.1.1.8). Genes: gpsA (HNR00_003675, A0A840ZPZ6)
  sn-glycerol 3-phosphate + NAD(+) = dihydroxyacetone phosphate + NADH + H(+) [RHEA:11092]
  sn-glycerol 3-phosphate + NADP(+) = dihydroxyacetone phosphate + NADPH + H(+) [RHEA:11096]

Pathway: glycerophospholipid metabolism (membrane lipid metabolism) in Methylorubrum rhodinum.
